Glycolate biosynthesis in Xanthomonas oryzae pv. oryzae PXO99A

Class: Organic acid metabolism. Proteins placed by automatic annotation (unreviewed entries).

Sub-pathway: glycolate from 2-phosphoglycolate
Step 1 of 1: phosphoglycolate phosphatase (EC 3.1.3.18). Genes: gph (PXO_00378, A0A0K0GJY1), gph (PXO_03140, A0A0K0GPR6)
  2-phosphoglycolate + H2O = glycolate + phosphate [RHEA:14369]
